Organism: Ostreococcus lucimarinus
Source: MapMan bin assignment (Mercator4 X4, Ensembl Plants 39)

NMD3 factor (1):
OSTLU_3943

MapMan bin: Protein biosynthesis > cytosolic ribosome > large subunit (LSU) > LSU processome component > pre-60S subunit nuclear export
Identifier: 17.1.1.2.17
Parent bin: Protein biosynthesis > cytosolic ribosome > large subunit (LSU) > LSU processome component
Child terms with annotated genes: Protein biosynthesis > cytosolic ribosome > large subunit (LSU) > LSU processome component > pre-60S subunit nuclear export > NMD3 export factor (1)
